Pathway: Novobiocin biosynthesis - Halarcobacter ebronensis
KEGG pathway hebr00401
Organism: Halarcobacter ebronensis (Prokaryotes > Bacteria > Campylobacterota > Halarcobacter)
Genes are placed on KEGG's reference pathway by orthology. The organism may not use every step.
Class: Metabolism > Biosynthesis of other secondary metabolites

Reactions:
* L-Tyrosine <=> 3-(4-Hydroxyphenyl)pyruvate. L-Tyrosine + 2-Oxoglutarate <=> 3-(4-Hydroxyphenyl)pyruvate + L-Glutamate (R00734, EC 2.6.1.1, 2.6.1.9). Catalysed by aspartate aminotransferase: aspB (AEBR_1895); histidinol-phosphate aminotransferase: hisC (AEBR_0372), AEBR_2818.
* Prephenate => 3-(4-Hydroxyphenyl)pyruvate. Prephenate + NAD+ <=> 3-(4-Hydroxyphenyl)pyruvate + CO2 + NADH + H+ (R01728, EC 1.3.1.12). Catalysed by prephenate dehydrogenase: tyrA (AEBR_1548).
